Osmoregulated periplasmic glucan (OPG) biosynthesis in Halomonas eurihalina

Class: Glycan metabolism. Proteins placed by automatic annotation (unreviewed entries).

Other members. Genes: FZZ93_10785 (A0A5D9D9D6), FZZ93_05455 (A0A5D9DAI5)
